UMP biosynthesis via salvage pathway in Erwinia tracheiphila

Class: Pyrimidine metabolism. Proteins placed by automatic annotation (unreviewed entries).

Sub-pathway: UMP from uridine
Step 1 of 1: uridine/cytidine kinase (EC 2.7.1.48). Genes: udk (SY86_06300, A0A0M2KD05)
  uridine + ATP = UMP + ADP + H(+) [RHEA:16825]
  cytidine + ATP = CMP + ADP + H(+) [RHEA:24674]

Sub-pathway: uracil from uridine (phosphorylase route)
Step 1 of 1: uridine phosphorylase (EC 2.4.2.3); pyrimidine-nucleoside phosphorylase (EC 2.4.2.2). Genes: SY86_15385 (A0A0M2KAV1)
  uridine + phosphate = alpha-D-ribose 1-phosphate + uracil [RHEA:24388]

Sub-pathway: UMP from uracil
Step 1 of 1: uracil phosphoribosyltransferase (EC 2.4.2.9). Genes: upp (SY86_06705, A0A0M2KD84)
  UMP + diphosphate = 5-phospho-alpha-D-ribose 1-diphosphate + uracil [RHEA:13017]
